# Selenocompound metabolism - Methylomarinovum tepidoasis
KEGG pathway meiy00450
Organism: Methylomarinovum tepidoasis (Prokaryotes > Bacteria > other Gammaproteobacteria > Methylomarinovum)
Projected from a reference pathway through KEGG orthologs, so not all of it need apply to this organism.
Only part of this genome's gene assignments is listed here.
Class: Metabolism > Metabolism of other amino acids

Reactions:
* L-Selenocysteine => L-Alanine + Hydrogen selenide. L-Selenocysteine + Reduced acceptor <=> Hydrogen selenide + L-Alanine + Acceptor (R03599, EC 4.4.1.16). Catalysed by cysteine desulfurase / selenocysteine lyase: MIN45_P1598.
* Selenate => Adenylyl selenate. ATP + Selenate <=> Diphosphate + Adenylyl selenate (R04929, EC 2.7.7.4). Catalysed by sulfate adenylyltransferase subunit 1: MIN45_P2201; sulfate adenylyltransferase subunit 2: MIN45_P2200.
* Selenohomocysteine => L-Selenomethionine. Selenohomocysteine + 5-Methyltetrahydropteroyltri-L-glutamate <=> L-Selenomethionine + Tetrahydropteroyltri-L-glutamate (R09365, EC 2.1.1.13, 2.1.1.14). Catalysed by 5-methyltetrahydrofolate--homocysteine methyltransferase: MIN45_P0373; 5-methyltetrahydropteroyltriglutamate--homocysteine methyltransferase: MIN45_P1607.
* L-Selenomethionine => Selenomethionyl-tRNA(Met). ATP + L-Selenomethionine + tRNA(Met) <=> AMP + Diphosphate + Selenomethionyl-tRNA(Met) (R04773, EC 6.1.1.10). Catalysed by methionyl-tRNA synthetase: MIN45_P1677.
